EMBL GEMs Sphingobacterium psychroaquaticum DSM 22418: Lipids
Organism: Sphingobacterium psychroaquaticum DSM 22418
7 reactions and 7 genes.
The model file names no subsystems; reactions are grouped by the subsystem or pathway that their identifiers have in BiGG, VMH, KEGG or MetaCyc, so a group may be only a fragment of its pathway.

- Acetyl-CoA + Decanoyl CoA <=> 3-Oxododecanoyl-CoA + CoA in the cytosol. Acetyl CoA C acyltransferase  decanoyl CoA (EC 2.3.1.16), encoded by WP_085474024.1.
- Acetyl-CoA + Dodecanoyl CoA n C120CoA <=> 3-Oxotetradecanoyl-CoA + CoA in the cytosol. Acetyl CoA C acyltransferase  dodecanoyl CoA, encoded by WP_085474024.1.
- O2 + 2 2-Methylbutanoyl-CoA => 2 H2O + 2 Trans-2-Methylbut-2-enoyl-CoA in the cytosol. Acyl CoA dehydrogenase  2 methylbutnoyl CoA (EC 1.3.99.2), encoded by WP_085473424.1 or WP_085474023.1.
- NAD+ + Decanoyl CoA <=> Trans-Dec-2-enoyl-CoA + H+ + NADH in the cytosol. Acyl CoA dehydrogenase  decanoyl CoA (EC 1.1.1, 1.3.99.3), encoded by WP_085473424.1 or WP_085474357.1.
- NAD+ + Dodecanoyl CoA n C120CoA <=> H+ + NADH + Trans Dodec 2 enoyl CoA in the cytosol. Acyl CoA dehydrogenase  dodecanoyl CoA, encoded by WP_085473424.1 or WP_085474357.1.
- NAD+ + 3-Hydroxy-2-methylpropanoate => H+ + NADH + S Methylmalonate semialdehyde in the cytosol. 3 hydroxyacyl CoA dehydrogenase, encoded by WP_085474201.1.
- Acetyl-CoA + 17 H+ + 6 Malonyl-CoA + 12 NADPH => 6 CO2 + 7 CoA + 5 H2O + 12 NADP+ + Tetradecanoate (n-C14:0) in the cytosol. B-ketoacyl synthetase (n-C14:0) (EC 2.3.1.41), encoded by WP_085472159.1 and WP_085472385.1.

Genes: WP_085474024.1, WP_085473424.1, WP_085474023.1, WP_085474357.1, WP_085474201.1, WP_085472159.1, WP_085472385.1